Lipopolysaccharide Biosynthesis / Recycling in Gilvimarinus chinensis DSM 19667
Subsystem of EMBL GEMs Gilvimarinus chinensis DSM 19667, a genome-scale metabolic model of Gilvimarinus chinensis DSM 19667. It holds 35 reactions and 24 genes.
The model file names no subsystems; reactions are grouped by the subsystem or pathway that their identifiers have in BiGG, VMH, KEGG or MetaCyc, so a group may be only a fragment of its pathway.

1. 3-deoxy -D-manno-octulosonic -acid 8-phosphate synthase, EC 2.5.1.55
   D-Arabinose 5-phosphate + H2O + Phosphoenolpyruvate => 3-Deoxy-D-manno-octulosonate 8-phosphate + Phosphate  (cytosol)
   Genes: WP_020208488.1

2. 3-deoxy-manno-octulosonate-8-phosphatase, EC 3.1.3.45
   H2O + 3-Deoxy-D-manno-octulosonate 8-phosphate => 3-Deoxy-D-manno-2-octulosonate + Phosphate  (cytosol)
   Genes: WP_020207974.1

3. 3-deoxy-manno-octulosonate cytidylyltransferase, EC 2.7.7.38
   CTP + 3-Deoxy-D-manno-2-octulosonate => CMP-3-deoxy-D-manno-octulosonate + Diphosphate  (cytosol)
   Genes: WP_020210365.1

4. 3-deoxy-D-manno-octulosonic acid transferase, EC 2.4.99.12
   CMP-3-deoxy-D-manno-octulosonate + 2,3,2'3'-Tetrakis(beta-hydroxymyristoyl)-D-glucosaminyl-1,6-beta-D-glucosamine 1,4'-bisphosphate => CMP + H+ + KDO-lipid IV(A)  (cytosol)
   Genes: WP_020210048.1

5. 3-deoxy-D-manno-octulosonic acid transferase, EC 2.4.99.13
   CMP-3-deoxy-D-manno-octulosonate + KDO-lipid IV(A) => CMP + H+ + KDO(2)-lipid IV(A)  (cytosol)
   Genes: WP_020210048.1

6. Endotoxin Synthesis (lauroyl transferase), EC 2.3.1.241
   Dodecanoyl-ACP (n-C12:0ACP) + KDO(2)-lipid IV(A) => Acyl carrier protein + KDO(2)-lipid IV(A) with laurate  (cytosol)
   Genes: WP_020208936.1

7. UDP-N-acetylglucosamine acyltransferase, EC 2.3.1.129
   (R)-3-Hydroxytetradecanoyl-[acyl-carrier protein] + UDP-N-acetyl-D-glucosamine <=> Acyl carrier protein + UDP-3-O-(3-hydroxytetradecanoyl)-N-acetylglucosamine  (cytosol)
   Genes: WP_020209212.1 or (WP_020209212.1 and WP_020209685.1)

8. UDP-3-O-acetylglucosamine deacetylase, EC 3.5.1.108
   H2O + UDP-3-O-(3-hydroxytetradecanoyl)-N-acetylglucosamine => Acetate + UDP-3-O-(3-hydroxytetradecanoyl)-D-glucosamine  (cytosol)
   Genes: WP_020207937.1

9. UDP-3-O-(3-hydroxymyristoyl)glucosamine acyltransferase, EC 2.3.1.191
   (R)-3-Hydroxytetradecanoyl-[acyl-carrier protein] + UDP-3-O-(3-hydroxytetradecanoyl)-D-glucosamine => Acyl carrier protein + H+ + UDP-2,3-bis(3-hydroxytetradecanoyl)glucosamine  (cytosol)
   Genes: WP_020209210.1

10. Lipid A disaccaride synthase, EC 2.4.1.182
   2,3-Bis(3-hydroxytetradecanoyl)-beta-D-glucosaminyl 1-phosphate + UDP-2,3-bis(3-hydroxytetradecanoyl)glucosamine => H+ + Lipid A Disaccharide + UDP  (cytosol)
   Genes: WP_020209213.1

11. Tetraacyldisaccharide 4'kinase, EC 2.7.1.130
   ATP + Lipid A Disaccharide => ADP + H+ + 2,3,2'3'-Tetrakis(beta-hydroxymyristoyl)-D-glucosaminyl-1,6-beta-D-glucosamine 1,4'-bisphosphate  (cytosol)
   Genes: WP_020210366.1

12. UDP-sugar hydrolase, EC 3.6.1.54
   H2O + UDP-2,3-bis(3-hydroxytetradecanoyl)glucosamine => 2 H+ + 2,3-Bis(3-hydroxytetradecanoyl)-beta-D-glucosaminyl 1-phosphate + UMP  (cytosol)
   Genes: WP_020208655.1 or WP_020210574.1

13. Endotoxin Synthesis (myristoyl transferase), EC 2.3.1.243
   KDO(2)-lipid IV(A) with laurate + Myristoyl-ACP (n-C14:0ACP) => Acyl carrier protein + KDO(2)-lipid (A)  (cytosol)

14. Heptosyltransferase I (LPS core synthesis), EC 2.4
   ADP-L-glycero-D-manno-heptose + KDO(2)-lipid (A) => ADP + H+ + Heptosyl-kdo2-lipidA  (cytosol)
   Genes: WP_040516393.1

15. Heptosyltransferase II (LPS core synthesis), EC 2
   ADP-L-glycero-D-manno-heptose + Heptosyl-kdo2-lipidA => ADP + H+ + Heptosyl-heptosyl-kdo2-lipidA  (cytosol)
   Genes: WP_020209876.1

16. Glucosyltransferase (LPS core synthesis) (glucosyl-(1->4Hep1)-heptosyl-(1->3)-heptosyl-(1->5)-kdo2-lipidA)
   Heptosyl-heptosyl-kdo2-lipidA + UDPglucose => H+ + UDP + Glucosyl-heptosyl-heptosyl-kdo2-lipidA  (cytosol)
   Genes: WP_020209874.1

17. Heptosyltransferase (LPS core synthesis) (heptosyl-(1->3Hep2)-glucosyl-(1->4Hep1)-heptosyl-(1->3)-heptosyl-(1->5)-kdo2-lipidA)
   ADP-L-glycero-D-manno-heptose + Glucosyl-heptosyl-heptosyl-kdo2-lipidA => ADP + H+ + Heptosyl-glucosyl-heptosyl-heptosyl-kdo2-lipidA  (cytosol)

18. Geobacter metallireucens modelified lipid A transport via ABC system (periplasm)
   ATP [cytosol] + H2O [cytosol] + Heptosyl-glucosyl-heptosyl-heptosyl-kdo2-lipidA [cytosol] => ADP [cytosol] + H+ [cytosol] + Phosphate [cytosol] + Heptosyl-glucosyl-heptosyl-heptosyl-kdo2-lipidA [periplasm]
   Genes: WP_020209731.1

19. 4-amino-4-deoxy-L-arabinotransferase (LPS lipid A modification, periplasmic face of membrane))
   Undecaprenyl phosphate-4-amino-4-deoxy-L-arabinose + Heptosyl-glucosyl-heptosyl-heptosyl-kdo2-lipidA => Undecaprenyl phosphate + 4-Amino-4-deoxy-L-arabinose modified core oligosaccharide lipid A (G. metallireducens, variant 1)  (periplasm)

20. G. metallireducens core lipid A transport via ABC system (periplasm to extracellular)
   ATP [cytosol] + H2O [cytosol] + 4-Amino-4-deoxy-L-arabinose modified core oligosaccharide lipid A (G. metallireducens, variant 1) [periplasm] => ADP [cytosol] + H+ [cytosol] + Phosphate [cytosol] + 4-Amino-4-deoxy-L-arabinose modified core oligosaccharide lipid A (G. metallireducens, variant 1) [extracellular space]

21. Undecaprenyl phosphate transport (cytoplasm to periplasm)
   Undecaprenyl phosphate [periplasm] => Undecaprenyl phosphate [cytosol]

22. Lipid A transport via ABC system (periplasm)
   ATP [cytosol] + H2O [cytosol] + KDO(2)-lipid (A) [cytosol] => ADP [cytosol] + H+ [cytosol] + Phosphate [cytosol] + KDO(2)-lipid (A) [periplasm]
   Genes: WP_020208228.1 or WP_020209731.1

23. Lipid A transport via vector (periplasm to extracellular)
   KDO(2)-lipid (A) [periplasm] => KDO(2)-lipid (A) [extracellular space]

24. Endotoxin Synthesis (palmitoleoyl ACP)
   Cis-hexadec-9-enoyl-[acyl-carrier protein] (n-C16:1) + KDO(2)-lipid IV(A) => Acyl carrier protein + KDO(2)-lipid IV(A) with palmitoleoyl  (cytosol)
   Genes: WP_020208936.1 or WP_020210524.1

25. Endotoxin Synthesis (myristoyl transferase)
   KDO(2)-lipid IV(A) with palmitoleoyl + Myristoyl-ACP (n-C14:0ACP) => Acyl carrier protein + Cold adapted KDO(2)-lipid (A)  (cytosol)

26. Lipid (cold) A transport via ABC system (periplasm)
   ATP [cytosol] + H2O [cytosol] + Cold adapted KDO(2)-lipid (A) [cytosol] => ADP [cytosol] + H+ [cytosol] + Phosphate [cytosol] + Cold adapted KDO(2)-lipid (A) [periplasm]
   Genes: WP_020208228.1

27. Cold lipid A transport via vector (periplasm to extracellular)
   Cold adapted KDO(2)-lipid (A) [periplasm] => Cold adapted KDO(2)-lipid (A) [extracellular space]

28. Sedoheptulose 7-phosphate isomerase, EC 5.3.1.28
   Sedoheptulose 7-phosphate => D-Glycero-D-manno-heptose 7-phosphate  (cytosol)
   Genes: WP_020207601.1 or WP_020207918.1

29. D-glycero-D-manno-heptose 7-phosphate kinase
   ATP + D-Glycero-D-manno-heptose 7-phosphate => ADP + D-Glycero-D-manno-heptose 1,7-bisphosphate + H+  (cytosol)
   Genes: WP_020208678.1 or WP_026287024.1

30. D-glycero-D-manno-heptose 1,7-bisphosphate phosphatase
   D-Glycero-D-manno-heptose 1,7-bisphosphate + H2O => D-Glycero-D-manno-heptose 1-phosphate + Phosphate  (cytosol)

31. D-glycero-D-manno-hepose 1-phosphate adenyltransferase, EC 2.7.7.70
   ATP + D-Glycero-D-manno-heptose 1-phosphate + H+ => ADP-D-glycero-D-manno-heptose + Diphosphate  (cytosol)
   Genes: WP_020208678.1 or WP_026287024.1

32. ADP-D-glycero-D-manno-heptose epimerase, EC 5.1.3.20
   ADP-D-glycero-D-manno-heptose => ADP-L-glycero-D-manno-heptose  (cytosol)
   Genes: WP_020209927.1

33. UDP-glucuronate C-4'' decarboxylase, EC 1.1.1.305
   Nicotinamide adenine dinucleotide + UDP-D-glucuronate => CO2 + Nicotinamide adenine dinucleotide - reduced + UDP-4-keto-pyranose  (cytosol)

34. UDP-4''-ketopentose:UDP-4-amino-4-deoxy-L-arabinose aminotransferase, EC 2.6.1.87
   L-Glutamate + UDP-4-keto-pyranose <=> 2-Oxoglutarate + Uridine 5''-diphospho-{beta}-4-deoxy-4-amino-L-arabinose  (cytosol)

35. Transport (cytoplasm to periplasm)
   Undecaprenyl phosphate-4-amino-4-deoxy-L-arabinose [cytosol] => Undecaprenyl phosphate-4-amino-4-deoxy-L-arabinose [periplasm]